Glycerolipid metabolism - Xanthomonas perforans
KEGG pathway xpe00561
Organism: Xanthomonas perforans (Prokaryotes > Bacteria > other Gammaproteobacteria > Xanthomonas)
Derived from the reference map by orthology, which does not show that the pathway is active here.
Class: Metabolism > Lipid metabolism

[Reactions]
  sn-Glycerol 3-phosphate => 1-Acyl-sn-glycerol 3-phosphate. sn-Glycerol 3-phosphate + Acyl-CoA <=> 1-Acyl-sn-glycerol 3-phosphate + CoA (R00851, EC 2.3.1.15). Catalysed by glycerol-3-phosphate O-acyltransferase: BJD13_17620.
  1-Acyl-sn-glycerol 3-phosphate => Phosphatidate. Phosphatidate + CoA <=> 1-Acyl-sn-glycerol 3-phosphate + Acyl-CoA (R02241, EC 2.3.1.51). Catalysed by 1-acyl-sn-glycerol-3-phosphate acyltransferase: BJD13_18560.
  Glycerol => sn-Glycerol 3-phosphate. ATP + Glycerol <=> ADP + sn-Glycerol 3-phosphate (R00847, EC 2.7.1.30). Catalysed by glycerol kinase: BJD13_15155.
  1,2-Diacyl-sn-glycerol => Phosphatidate. ATP + 1,2-Diacyl-sn-glycerol <=> ADP + Phosphatidate (R02240, EC 2.7.1.107). Catalysed by diacylglycerol kinase (ATP): BJD13_12525.
  D-Glyceraldehyde <=> D-Glycerate. D-Glyceraldehyde + NAD+ + H2O <=> D-Glycerate + NADH + H+ (R01752, EC 1.2.1.3). Catalysed by aldehyde dehydrogenase (NAD+): BJD13_17750, BJD13_12385.
  D-Glycerate => 2-Phospho-D-glycerate. D-Glycerate + ATP <=> 2-Phospho-D-glycerate + ADP (R08572, EC 2.7.1.165). Catalysed by glycerate 2-kinase: BJD13_17070.
  Glycerol <=> D-Glyceraldehyde. Glycerol + NADP+ <=> D-Glyceraldehyde + NADPH + H+ (R01041, EC 1.1.1.2). Catalysed by alcohol dehydrogenase (NADP+): BJD13_16825.
